IMP biosynthesis via de novo pathway in Methanobrevibacter oralis

Class: Purine metabolism. Proteins placed by automatic annotation (unreviewed entries).

Sub-pathway: 5-amino-1-(5-phospho-D-ribosyl)imidazole from N(2)-formyl-N(1)-(5-phospho-D-ribosyl)glycinamide
Step 1 of 2: phosphoribosylformylglycinamidine synthase (EC 6.3.5.3). Genes: purS (MBORA_09270, A0A166B8V6), purL (MBORA_03820, A0A166BRU1)
  N(2)-formyl-N(1)-(5-phospho-beta-D-ribosyl)glycinamide + L-glutamine + ATP + H2O = 2-formamido-N(1)-(5-O-phospho-beta-D-ribosyl)acetamidine + L-glutamate + ADP + phosphate + H(+) [RHEA:17129]
Step 1 of 2: phosphoribosylformylglycinamidine synthase (EC 6.3.5.3); glutaminase (EC 3.5.1.2). Genes: purQ (MBORA_09280, A0A166CC51)
  N(2)-formyl-N(1)-(5-phospho-beta-D-ribosyl)glycinamide + L-glutamine + ATP + H2O = 2-formamido-N(1)-(5-O-phospho-beta-D-ribosyl)acetamidine + L-glutamate + ADP + phosphate + H(+) [RHEA:17129]
  L-glutamine + H2O = L-glutamate + NH4(+) [RHEA:15889]
Step 2 of 2: phosphoribosylformylglycinamidine cyclo-ligase (EC 6.3.3.1). Genes: purM (MBORA_18250, A0A165ZBG8)
  2-formamido-N(1)-(5-O-phospho-beta-D-ribosyl)acetamidine + ATP = 5-amino-1-(5-phospho-beta-D-ribosyl)imidazole + ADP + phosphate + H(+) [RHEA:23032]

Sub-pathway: 5-amino-1-(5-phospho-D-ribosyl)imidazole-4-carboxylate from 5-amino-1-(5-phospho-D-ribosyl)imidazole (N5-CAIR route)
Step 2 of 2: 5-(carboxyamino)imidazole ribonucleotide mutase (EC 5.4.99.18). Genes: purE_1 (MBORA_02650, A0A166BVM1)
  5-carboxyamino-1-(5-phospho-D-ribosyl)imidazole + H(+) = 5-amino-1-(5-phospho-D-ribosyl)imidazole-4-carboxylate [RHEA:13193]

Sub-pathway: 5-amino-1-(5-phospho-D-ribosyl)imidazole-4-carboxamide from 5-amino-1-(5-phospho-D-ribosyl)imidazole-4-carboxylate
Step 1 of 2: phosphoribosylaminoimidazolesuccinocarboxamide synthase (EC 6.3.2.6). Genes: purC (MBORA_09260, A0A162FH90)
  5-amino-1-(5-phospho-D-ribosyl)imidazole-4-carboxylate + L-aspartate + ATP = (2S)-2-[5-amino-1-(5-phospho-beta-D-ribosyl)imidazole-4-carboxamido]succinate + ADP + phosphate + 2 H(+) [RHEA:22628]
Step 2 of 2: adenylosuccinate lyase (EC 4.3.2.2). Genes: purB (MBORA_14220, A0A166AD70)
  (2S)-2-[5-amino-1-(5-phospho-beta-D-ribosyl)imidazole-4-carboxamido]succinate = 5-amino-1-(5-phospho-beta-D-ribosyl)imidazole-4-carboxamide + fumarate [RHEA:23920]
  N(6)-(1,2-dicarboxyethyl)-AMP = fumarate + AMP [RHEA:16853]

Sub-pathway: 5-formamido-1-(5-phospho-D-ribosyl)imidazole-4-carboxamide from 5-amino-1-(5-phospho-D-ribosyl)imidazole-4-carboxamide (formate route)
Step 1 of 1: formate--phosphoribosylaminoimidazolecarboxamide ligase (EC 6.3.4.23). Genes: purP (MBORA_11350, A0A166ARH0)
  5-amino-1-(5-phospho-beta-D-ribosyl)imidazole-4-carboxamide + formate + ATP = 5-formamido-1-(5-phospho-D-ribosyl)imidazole-4-carboxamide + ADP + phosphate [RHEA:24836]

Sub-pathway: IMP from 5-formamido-1-(5-phospho-D-ribosyl)imidazole-4-carboxamide
Step 1 of 1: IMP cyclohydrolase (EC 3.5.4.10). Genes: purO (MBORA_19170, A0A165Z3G8)
  IMP + H2O = 5-formamido-1-(5-phospho-D-ribosyl)imidazole-4-carboxamide [RHEA:18445]

Sub-pathway: N(1)-(5-phospho-D-ribosyl)glycinamide from 5-phospho-alpha-D-ribose 1-diphosphate
Step 1 of 2: amidophosphoribosyltransferase (EC 2.4.2.14). Genes: purF (MBORA_01420, A0A166C2L5)
  5-phospho-beta-D-ribosylamine + L-glutamate + diphosphate = 5-phospho-alpha-D-ribose 1-diphosphate + L-glutamine + H2O [RHEA:14905]
Step 2 of 2: phosphoribosylamine--glycine ligase (EC 6.3.4.13). Genes: purD (MBORA_03500, A0A166BSU0)
  5-phospho-beta-D-ribosylamine + glycine + ATP = N(1)-(5-phospho-beta-D-ribosyl)glycinamide + ADP + phosphate + H(+) [RHEA:17453]
